Organism: Rattus norvegicus (translated from human by orthology)
Evidence: text mining, prediction, high-throughput screens or automatic expansion of pathway diagrams; not curated as such by hand

Text-mined or predicted regulation:
- Transcription factors without a cited paper, each regulates transcription of [this gene product]: A0A8I5ZMQ8 [ENCODE-proximal, HOCOMOCO, JASPAR, PAZAR, DoRothEA confidence C]; A6JL60, Esr1, Maff, Max, Myc, Rad21, Setdb1 [ENCODE-proximal]; A6JL80 [HOCOMOCO, PAZAR, DoRothEA confidence C]; E2f4, Ets1, Fos, Foxa1, Hnf4a, Tfap2c [PAZAR, DoRothEA confidence D]; Egr1 [ENCODE-proximal, PAZAR, DoRothEA confidence D]; Foxj2 [ReMap, DoRothEA confidence D]; Nr2c2 [HOCOMOCO, ReMap, DoRothEA confidence C]; Sp2 [ENCODE-proximal, ReMap, DoRothEA confidence D]

Target: Zfp113
Identifier: A0A8I6GH34